Pathway: Carbon fixation pathways in prokaryotes - Aliarcobacter cryaerophilus
KEGG pathway acre00720
Organism: Aliarcobacter cryaerophilus (Prokaryotes > Bacteria > Campylobacterota > Aliarcobacter)
Genes are placed on KEGG's reference pathway by orthology. The organism may not use every step.
Class: Metabolism > Energy metabolism

## Phosphate acetyltransferase-acetate kinase pathway, acetyl-CoA => acetate (module M00579, complete in this genome)
(1) Acetyl-CoA <=> Acetyl phosphate. Acetyl-CoA + Orthophosphate <=> CoA + Acetyl phosphate (R00230, EC 2.3.1.8). Catalysed by phosphate acetyltransferase: pta (ACRYA_1491).
(2) Acetyl phosphate <=> Acetate. ATP + Acetate <=> ADP + Acetyl phosphate (R00315, EC 2.7.2.1). Catalysed by acetate kinase: ackA1 (ACRYA_1490), ackA2 (ACRYA_1492).

## Reductive citrate cycle (Arnon-Buchanan cycle) (module M00173, partly present)
(1) Acetyl-CoA => Pyruvate. 2 Reduced ferredoxin + Acetyl-CoA + CO2 + 2 H+ <=> 2 Oxidized ferredoxin + Pyruvate + CoA (R01196, EC 1.2.7.11). Catalysed by 2-oxoglutarate/2-oxoacid ferredoxin oxidoreductase subunit alpha: oorA (ACRYA_1073); 2-oxoglutarate/2-oxoacid ferredoxin oxidoreductase subunit beta: oorB (ACRYA_1074).
(2) Pyruvate => Phosphoenolpyruvate. Reaction R00199 or R00206. No gene is listed for this step.
(3) Phosphoenolpyruvate => Oxaloacetate. Reaction R00345. No gene is listed for this step.
Alternative to steps 2-3: Pyruvate => Oxaloacetate. ATP + Pyruvate + HCO3- <=> ADP + Orthophosphate + Oxaloacetate (R00344, EC 6.4.1.1). Catalysed by pyruvate carboxylase subunit A: pycA (ACRYA_0598); pyruvate carboxylase subunit B: ACRYA_1805.
(4) Oxaloacetate => (S)-Malate. (S)-Malate + NAD+ <=> Oxaloacetate + NADH + H+ (R00342, EC 1.1.1.37). Catalysed by malate dehydrogenase: mdh (ACRYA_1029).
(5) (S)-Malate <=> Fumarate. (S)-Malate <=> Fumarate + H2O (R01082, EC 4.2.1.2). Catalysed by fumarate hydratase, class I: fumA (ACRYA_0275).
(6) Fumarate <=> Succinate. Quinone + Succinate <=> Hydroquinone + Fumarate (R02164, EC 1.3.5.1). Catalysed by succinate dehydrogenase flavoprotein subunit: frdA (ACRYA_1668); succinate dehydrogenase iron-sulfur subunit: frdB (ACRYA_1669); succinate dehydrogenase subunit C: frdC (ACRYA_1667).
(7) Succinate => Succinyl-CoA. Reaction R00405. No gene is listed for this step.
(8) Succinyl-CoA => 2-Oxoglutarate. 2 Reduced ferredoxin + Succinyl-CoA + CO2 + 2 H+ <=> 2 Oxidized ferredoxin + 2-Oxoglutarate + CoA (R01197, EC 1.2.7.11, 1.2.7.3). Catalysed by 2-oxoglutarate/2-oxoacid ferredoxin oxidoreductase subunit alpha: oorA; 2-oxoglutarate/2-oxoacid ferredoxin oxidoreductase subunit beta: oorB; 2-oxoglutarate ferredoxin oxidoreductase subunit delta: oorD (ACRYA_1072); 2-oxoglutarate ferredoxin oxidoreductase subunit gamma: oorC (ACRYA_1075).
(9) 2-Oxoglutarate => Isocitrate. Isocitrate + NADP+ <=> 2-Oxoglutarate + CO2 + NADPH + H+ (R00267, EC 1.1.1.42). Catalysed by isocitrate dehydrogenase: icd (ACRYA_1028).
(10) Isocitrate => cis-Aconitate. Isocitrate <=> cis-Aconitate + H2O (R01900, EC 4.2.1.3). Catalysed by aconitate hydratase 2 / 2-methylisocitrate dehydratase: acnB (ACRYA_1110).
(11) cis-Aconitate => Citrate. Citrate <=> cis-Aconitate + H2O (R01325, EC 4.2.1.3). Catalysed by aconitate hydratase 2 / 2-methylisocitrate dehydratase: acnB.
(12) Citrate => (3S)-Citryl-CoA. Reaction R01322. No gene is listed for this step.
(13) (3S)-Citryl-CoA => Oxaloacetate + Acetyl-CoA. Reaction R00354. No gene is listed for this step.

## Further reactions
Acetyl-CoA => Malonyl-CoA. ATP + Acetyl-CoA + HCO3- <=> ADP + Orthophosphate + Malonyl-CoA (R00742, EC 6.4.1.2). Catalysed by acetyl-CoA carboxylase, biotin carboxylase subunit: accC (ACRYA_1982); acetyl-CoA carboxylase carboxyl transferase subunit alpha: accA (ACRYA_0230); acetyl-CoA carboxylase carboxyl transferase subunit beta: accD (ACRYA_1521); acetyl-CoA carboxylase biotin carboxyl carrier protein: accB (ACRYA_1981).
L-erythro-3-Methylmalyl-CoA => 2-Methylfumaryl-CoA. L-erythro-3-Methylmalyl-CoA <=> 2-Methylfumaryl-CoA + H2O (R05076, EC 4.2.1.148). Catalysed by 2-methylfumaryl-CoA hydratase: ACRYA_0277.
10-Formyltetrahydrofolate => 5,10-Methenyltetrahydrofolate. 5,10-Methenyltetrahydrofolate + H2O <=> 10-Formyltetrahydrofolate + H+ (R01655, EC 3.5.4.9). Catalysed by methylenetetrahydrofolate dehydrogenase (NADP+) / methenyltetrahydrofolate cyclohydrolase: folD (ACRYA_1566).
5,10-Methenyltetrahydrofolate => 5,10-Methylenetetrahydrofolate. 5,10-Methylenetetrahydrofolate + NADP+ <=> 5,10-Methenyltetrahydrofolate + NADPH (R01220, EC 1.5.1.5). Catalysed by methylenetetrahydrofolate dehydrogenase (NADP+) / methenyltetrahydrofolate cyclohydrolase: folD.
Acetate => Acetyl-CoA. ATP + Acetate + CoA <=> AMP + Diphosphate + Acetyl-CoA (R00235, EC 6.2.1.1). Catalysed by acetyl-CoA synthetase: ACRYA_0278.

## Modules complete in this genome
Phosphate acetyltransferase-acetate kinase pathway, acetyl-CoA => acetate (M00579)
